Hexose metabolism in Maribacter vaceletii

Class: Carbohydrate metabolism. Proteins placed by automatic annotation (unreviewed entries).

Member: aldose 1-epimerase (EC 5.1.3.3). Genes: CLV91_2336 (A0A495E685), CLV91_1889 (A0A495E8B4), CLV91_0472 (A0A495EET3)
  alpha-D-glucose = beta-D-glucose [RHEA:10264]
Other members. Genes: CLV91_2389 (A0A495E6X2)
